Organism: Nocardia cerradoensis. Proteins placed by automatic annotation (unreviewed entries).

Other members. Genes: aftA (B7C42_01558, A0A231HD09)

Pathway: cell wall polysaccharide biosynthesis (cell wall biogenesis) in Nocardia cerradoensis.
